A KEGG organism pathway
Organism: Nomia melanderi (Alkali bee) (Eukaryotes > Animals > Insects > Hymenoptera)
Derived from the reference map by orthology, which does not show that the pathway is active here.

Genes:
- 116430990: collagen alpha-1(I) chain-like isoform X1 [K19721]
- 116431730: collagen alpha-2(IX) chain-like isoform X1 [K08131]
- Tsp (116425496): cartilage oligomeric matrix protein isoform X1 [K04659]
- 116435031: fibrillin-2-like isoform X1 [K23342]
- 116429435: fibrillin-3-like [K23342]
- 116430887: collagen alpha-5(IV) chain-like [K06237]
- 116424750: collagen alpha-2(IV) chain [K06237]
- Col4a1 (116424793): collagen alpha-1(IV) chain [K06237]
- 116427860: fibrillin-2-like isoform X1 [K17307]
- Ndg (116431289): nidogen isoform X1 [K06826]
- Sdc (116431395): syndecan-like [K16336]
- 116424797: agrin-like [K06254]
- wb (116431936): laminin subunit alpha-1 isoform X1 [K05637]
- 116430003: integrin alpha-5-like [K06483]
- mew (116424045): integrin alpha-PS1 [K06583]
- 116427494: integrin alpha-8-like isoform X1 [K06584]
- 116433205: integrin beta-PS-like isoform X1 [K05719]
- rhea (116428504): talin-1 isoform X1 [K06271]
- Vinc (116431424): vinculin isoform X1 [K05700]
- 116428897: actin-5C [K05692]
- 116427319: dystroglycan-like isoform X1 [K06265]
- Scgalpha (116431387): alpha-sarcoglycan isoform X1 [K27061]
- Scgbeta (116431408): uncharacterized protein LOC116431408 [K12566]
- Scgdelta (116432938): zeta-sarcoglycan [K12563]
- 116424197: uncharacterized protein LOC116424197 isoform X1 [K22194]
- Syn1 (116424105): beta-1-syntrophin-like [K24064]
- Atpalpha (116423924): sodium/potassium-transporting ATPase subunit alpha isoform X1 [K01539; EC 7.2.2.13]
- 116427725: sodium/potassium-transporting ATPase subunit beta-2 [K01540]
- 116427728: sodium/potassium-transporting ATPase subunit beta-2-like [K01540]
- 116427746: sodium/potassium-transporting ATPase subunit beta-1-like [K01540]
- 116427747: sodium/potassium-transporting ATPase subunit beta-2-like [K01540]
- alpha-Spec (116434868): spectrin alpha chain isoform X1 [K06114]
- beta-Spec (116429662): spectrin beta chain isoform X1 [K06115]
- kst (116432660): spectrin beta chain, non-erythrocytic 5 isoform X1 [K06115]
- 116430468: muscle LIM protein 1-like [K09377]
- 116426396: muscle LIM protein Mlp84B-like [K09377]
- Mhc (116431853): myosin heavy chain, muscle isoform X1 [K17751]
- zip (116424380): myosin heavy chain, non-muscle isoform X1 [K10352]
- TpnT (116429766): troponin T, skeletal muscle isoform X1 [K12046]
- Tm1 (116426929): uncharacterized protein LOC116426929 isoform X1 [K10373]
- 116424848: tropomyosin-1 [K10373]
- 116428710: tropomyosin-2-like [K10374]
- sls (116424146): titin [K12567; EC 2.7.11.1]
- Zasp66 (116430801): PDZ and LIM domain protein 3 isoform X1 [K23353]
- cpa (116426492): F-actin-capping protein subunit alpha [K10364]
- cpb (116426538): F-actin-capping protein subunit beta isoform X1 [K10365]
- 116428371: uncharacterized protein LOC116428371 [K19867]
- tmod (116430299): tropomodulin isoform X1 [K10370]
- Frl (116435249): formin-like protein isoform X1 [K23957]
- form3 (116423815): uncharacterized protein LOC116423815 [K23958]
- DAAM (116429315): disheveled-associated activator of morphogenesis 1 isoform X1 [K04512]
- 116432389: formin-2 [K02184]
- 116428585: enolase isoform X1 [K01689; EC 4.2.1.11]
- 116424152: enolase-like [K01689; EC 4.2.1.11]
- 116427278: ankyrin-2-like [K09255]
- 116427791: ankyrin-3-like [K09255]
- AMPdeam (116429534): AMP deaminase 2 isoform X1 [K01490; EC 3.5.4.6]
- Msp300 (116429994): uncharacterized protein LOC116429994 [K19326]
- Tmem43 (116426303): transmembrane protein 43 homolog isoform X1 [K27488]
- LBR (116423900): delta(14)-sterol reductase TM7SF2 isoform X1 [K19532; EC 1.3.1.70]
- 116424807: lamin-C-like isoform X1 [K07611]

Name of this pathway: Cytoskeleton in muscle cells - Nomia melanderi (Alkali bee)
KEGG pathway nmea04820
Class: Cellular Processes > Cell motility
